Organism: Eikenella corrodens CC92I. Proteins placed by automatic annotation (unreviewed entries).

Sub-pathway: 7,8-dihydroneopterin triphosphate from GTP
Step 1 of 1: GTP cyclohydrolase I (EC 3.5.4.16). Genes: folE2 (HMPREF1177_00819, V7IFJ7)
  GTP + H2O = 7,8-dihydroneopterin 3'-triphosphate + formate + H(+) [RHEA:17473]

Pathway: 7,8-dihydroneopterin triphosphate biosynthesis (cofactor biosynthesis) in Eikenella corrodens CC92I.
